Methionine and cysteine metabolism in Achromobacter xylosoxidans NCTC10807
Subsystem of AGORA2 Achromobacter xylosoxidans NCTC10807, a genome-scale metabolic model of Achromobacter xylosoxidans NCTC10807, version 2.01. It holds 21 reactions and 23 genes.

1. Methyltransferase (5MTHCYST), EC 2.1.1.-
   5 Methyltetrahydropteroyltri L glutamate + S-Adenosyl-L-homocysteine + proton <-> S-Adenosyl-L-methionine + Tetrahydropteroyltri L glutamate  (cytosol)
   Genes: Achromobacter_xylosoxidans_NCTC10807__.RAST.CDS.1756 or Achromobacter_xylosoxidans_NCTC10807__.RAST.CDS.3419
   MetaNetX MNXR29256

2. Adenosylhomocysteinase (AHC), EC 3.3.1.1
   S-Adenosyl-L-homocysteine + Water <-> Adenosine + L-homocysteine  (cytosol)
   Genes: Achromobacter_xylosoxidans_NCTC10807__.RAST.CDS.6086
   MetaNetX MNXR578

3. O-Acetyl-L-homoserine acetate-lyase (AHSERL3), EC 2.5.1.49
   O-Acetyl-L-homoserine + Reduced thioredoxin + thiosulfate(2-) <-> Acetate + proton + L-homocysteine + Sulfite + Oxidized thioredoxin  (cytosol)
   Genes: Achromobacter_xylosoxidans_NCTC10807__.RAST.CDS.6238 or Achromobacter_xylosoxidans_NCTC10807__.RAST.CDS.3083 or Achromobacter_xylosoxidans_NCTC10807__.RAST.CDS.1857
   MetaNetX MNXR93985

4. cysteine synthase (Thiosulfate) (CYSS3r), EC 2.5.1.47
   O-Acetyl-L-serine + Reduced thioredoxin + thiosulfate(2-) <-> Acetate + L-cysteine + proton + Sulfite + Oxidized thioredoxin  (cytosol)
   Genes: Achromobacter_xylosoxidans_NCTC10807__.RAST.CDS.6317 or Achromobacter_xylosoxidans_NCTC10807__.RAST.CDS.1168
   MetaNetX MNXR82091

5. Cysteine Desulfhydrase (CYSDS), EC 4.4.1.1
   L-cysteine + Water -> Hydrogen sulfide + Ammonium + Pyruvate  (cytosol)
   Genes: Achromobacter_xylosoxidans_NCTC10807__.RAST.CDS.2959 or Achromobacter_xylosoxidans_NCTC10807__.RAST.CDS.6288 or Achromobacter_xylosoxidans_NCTC10807__.RAST.CDS.128 or Achromobacter_xylosoxidans_NCTC10807__.RAST.CDS.3040
   MetaNetX MNXR82085

6. O-acetylhomoserine (thiol)-lyase (AHSERL2), EC 2.5.1.49
   O-Acetyl-L-homoserine + Hydrogen sulfide -> Acetate + proton + L-homocysteine  (cytosol)
   Genes: Achromobacter_xylosoxidans_NCTC10807__.RAST.CDS.3083 or Achromobacter_xylosoxidans_NCTC10807__.RAST.CDS.6238 or Achromobacter_xylosoxidans_NCTC10807__.RAST.CDS.1857
   MetaNetX MNXR30666

7. 5-MethyltetrahydrofolateL-homocysteine S-methyltransferase (METSr), EC 2.1.1.13
   5-Methyltetrahydrofolate + L-homocysteine <-> proton + L-methionine + 5,6,7,8-Tetrahydrofolate  (cytosol)
   Genes: Achromobacter_xylosoxidans_NCTC10807__.RAST.CDS.514
   MetaNetX MNXR3495

8. Methionine Adenosyltransferase (METAT), EC 2.5.1.6
   ATP + Water + L-methionine -> S-Adenosyl-L-methionine + hydrogenphosphate + Diphosphate  (cytosol)
   Genes: Achromobacter_xylosoxidans_NCTC10807__.RAST.CDS.6097
   Rhea 21083; KEGG R00177; MetaNetX MNXR101407

9. L-methionine-S-oxide reductase, reversible (METSOXR1r), EC 1.8.4.13, 1.8.4.14
   L-Methionine Sulfoxide + Reduced thioredoxin <-> Water + L-methionine + Oxidized thioredoxin  (cytosol)
   Genes: Achromobacter_xylosoxidans_NCTC10807__.RAST.CDS.3130 or Achromobacter_xylosoxidans_NCTC10807__.RAST.CDS.791
   MetaNetX MNXR83306

10. 5 methyltetrahydropteroyltriglutamate homocysteine S methyltransferase (MTHPTGHM), EC 2.1.1.14
   5 Methyltetrahydropteroyltri L glutamate + L-homocysteine -> L-methionine + Tetrahydropteroyltri L glutamate  (cytosol)
   Genes: Achromobacter_xylosoxidans_NCTC10807__.RAST.CDS.3419 or Achromobacter_xylosoxidans_NCTC10807__.RAST.CDS.1756
   MetaNetX MNXR7613

11. cysteine synthase (CYSS), EC 2.5.1.47
   O-Acetyl-L-serine + Hydrogen sulfide -> Acetate + L-cysteine + proton  (cytosol)
   Genes: (Achromobacter_xylosoxidans_NCTC10807__.RAST.CDS.6317 or Achromobacter_xylosoxidans_NCTC10807__.RAST.CDS.1168) or Achromobacter_xylosoxidans_NCTC10807__.RAST.CDS.1628
   MetaNetX MNXR30965

12. O-Acetyl-L-homoserine succinate-lyase (adding cysteine) (METB1), EC 2.5.1.48
   O-Acetyl-L-homoserine + L-cysteine -> Acetate + L-cystathionine + proton  (cytosol)
   Genes: Achromobacter_xylosoxidans_NCTC10807__.RAST.CDS.3353
   MetaNetX MNXR79604

13. cystathionine b-lyase (CYSTL), EC 4.4.1.8
   L-cystathionine + Water -> L-homocysteine + Ammonium + Pyruvate  (cytosol)
   Genes: Achromobacter_xylosoxidans_NCTC10807__.RAST.CDS.6288 or Achromobacter_xylosoxidans_NCTC10807__.RAST.CDS.2959 or Achromobacter_xylosoxidans_NCTC10807__.RAST.CDS.3040 or Achromobacter_xylosoxidans_NCTC10807__.RAST.CDS.128
   MetaNetX MNXR93712

14. O-succinylhomoserine lyase reversible (SHSL1r), EC 4.2.99.9
   L-cysteine + O-Succinyl-L-homoserine <-> L-cystathionine + proton + Succinate  (cytosol)
   Genes: Achromobacter_xylosoxidans_NCTC10807__.RAST.CDS.3353
   MetaNetX MNXR15065

15. O-succinylhomoserine lyase (H2S), irreversible (SHSL2), EC 4.2.99.9
   Hydrogen sulfide + O-Succinyl-L-homoserine -> proton + L-homocysteine + Succinate  (cytosol)
   Genes: Achromobacter_xylosoxidans_NCTC10807__.RAST.CDS.3083 or Achromobacter_xylosoxidans_NCTC10807__.RAST.CDS.6238 or Achromobacter_xylosoxidans_NCTC10807__.RAST.CDS.1857
   MetaNetX MNXR32404

16. Acireductone Dixoygenase 1 (Homo Sapiens) (DKMPPD2)
   1,2-Dihydroxy-5-(Methylthio)Pent-1-En-3-One + O2 -> 2-keto-4-methylthiobutyrate + Formate + proton  (cytosol)
   Genes: Achromobacter_xylosoxidans_NCTC10807__.RAST.CDS.5763
   MetaNetX MNXR81721

17. homoserine O-trans-acetylase (HSERTA), EC 2.3.1.31
   Acetyl-CoA + L-homoserine <-> O-Acetyl-L-homoserine + Coenzyme A  (cytosol)
   Genes: Achromobacter_xylosoxidans_NCTC10807__.RAST.CDS.480
   MetaNetX MNXR3046

18. RE3009C
   Phosphoadenosine phosphosulfate + Reduced thioredoxin -> 2 proton + adenosine 3,5-bismonophosphate(4-) + Sulfite + Oxidized thioredoxin  (cytosol)
   Genes: Achromobacter_xylosoxidans_NCTC10807__.RAST.CDS.1645 and Achromobacter_xylosoxidans_NCTC10807__.RAST.CDS.1645
   MetaNetX MNXR83571

19. Serine acetyltransferase (EC 2.3.1.30) (SERATi)
   Acetyl-CoA + L-serine -> O-Acetyl-L-serine + Coenzyme A  (cytosol)
   Genes: Achromobacter_xylosoxidans_NCTC10807__.RAST.CDS.4417
   MetaNetX MNXR4808

20. O-succinylhomoserine lyase (elimination) (SHSL4)
   Water + O-Succinyl-L-homoserine -> 2-Oxobutanoate + proton + Ammonium + Succinate  (cytosol)
   Genes: Achromobacter_xylosoxidans_NCTC10807__.RAST.CDS.3353

21. L-Serine Ammonia-Lyase Ec:4.3.1.17 (r0060)
   L-serine -> Ammonium + Pyruvate  (cytosol)
   Genes: Achromobacter_xylosoxidans_NCTC10807__.RAST.CDS.1703 and Achromobacter_xylosoxidans_NCTC10807__.RAST.CDS.1703
   MetaNetX MNXR84190

Genes: Achromobacter_xylosoxidans_NCTC10807__.RAST.CDS.1756, Achromobacter_xylosoxidans_NCTC10807__.RAST.CDS.3419, Achromobacter_xylosoxidans_NCTC10807__.RAST.CDS.6086, Achromobacter_xylosoxidans_NCTC10807__.RAST.CDS.3083, Achromobacter_xylosoxidans_NCTC10807__.RAST.CDS.6238, Achromobacter_xylosoxidans_NCTC10807__.RAST.CDS.1857, Achromobacter_xylosoxidans_NCTC10807__.RAST.CDS.2959, Achromobacter_xylosoxidans_NCTC10807__.RAST.CDS.6288, Achromobacter_xylosoxidans_NCTC10807__.RAST.CDS.128, Achromobacter_xylosoxidans_NCTC10807__.RAST.CDS.3040, Achromobacter_xylosoxidans_NCTC10807__.RAST.CDS.6317, Achromobacter_xylosoxidans_NCTC10807__.RAST.CDS.1168, Achromobacter_xylosoxidans_NCTC10807__.RAST.CDS.1628, Achromobacter_xylosoxidans_NCTC10807__.RAST.CDS.5763, Achromobacter_xylosoxidans_NCTC10807__.RAST.CDS.480, Achromobacter_xylosoxidans_NCTC10807__.RAST.CDS.6097, Achromobacter_xylosoxidans_NCTC10807__.RAST.CDS.3353, Achromobacter_xylosoxidans_NCTC10807__.RAST.CDS.3130, Achromobacter_xylosoxidans_NCTC10807__.RAST.CDS.791, Achromobacter_xylosoxidans_NCTC10807__.RAST.CDS.514, Achromobacter_xylosoxidans_NCTC10807__.RAST.CDS.1645, Achromobacter_xylosoxidans_NCTC10807__.RAST.CDS.4417, Achromobacter_xylosoxidans_NCTC10807__.RAST.CDS.1703